L-methionine biosynthesis via salvage pathway in Kazachstania africana CBS 2517

Class: Amino-acid biosynthesis. Proteins placed by automatic annotation (unreviewed entries).

Sub-pathway: S-methyl-5-thio-alpha-D-ribose 1-phosphate from S-methyl-5'-thioadenosine (phosphorylase route)
Step 1 of 1: S-methyl-5'-thioadenosine phosphorylase (EC 2.4.2.28). Genes: KAFR0J01010 (KAFR_0J01010, H2B0L9)
  S-methyl-5'-thioadenosine + phosphate = 5-(methylsulfanyl)-alpha-D-ribose 1-phosphate + adenine [RHEA:11852]

Sub-pathway: L-methionine from S-methyl-5-thio-alpha-D-ribose 1-phosphate
Step 1 of 6: S-methyl-5-thioribose-1-phosphate isomerase (EC 5.3.1.23). Genes: KAFR0A05430 (KAFR_0A05430, H2ANM8)
  5-(methylsulfanyl)-alpha-D-ribose 1-phosphate = 5-(methylsulfanyl)-D-ribulose 1-phosphate [RHEA:19989]
Step 3 of 6: acireductone synthase (EC 3.1.3.77). Genes: KAFR0E00520 (KAFR_0E00520, H2AV06)
  5-methylsulfanyl-2,3-dioxopentyl phosphate + H2O = 1,2-dihydroxy-5-(methylsulfanyl)pent-1-en-3-one + phosphate [RHEA:21700]
Step 5 of 6: acireductone dioxygenase (Fe(2+)-requiring) (EC 1.13.11.54); acireductone dioxygenase (Ni(2+)-requiring) (EC 1.13.11.53). Genes: KAFR0K00850 (KAFR_0K00850, H2B1E0)
  1,2-dihydroxy-5-(methylsulfanyl)pent-1-en-3-one + O2 = 4-methylsulfanyl-2-oxobutanoate + formate + 2 H(+) [RHEA:24504]
  1,2-dihydroxy-5-(methylsulfanyl)pent-1-en-3-one + O2 = 3-(methylsulfanyl)propanoate + CO + formate + 2 H(+) [RHEA:14161]
